One subsystem of Gut microbiome atlas model msp_0769, a genome-scale metabolic model of Agathobaculum butyriciproducens (metagenomic species pangenome msp_0769): 12 reactions.
The model file names no subsystems; reactions are grouped by the subsystem or pathway that their identifiers have in BiGG, VMH, KEGG or MetaCyc, so a group may be only a fragment of its pathway.

reaction | equation | compartment | EC | gene rule | PMID
rxn00735 | NADH + CO2 + 2-Oxobutyrate <-> NAD + D-erythro-3-Methylmalate | cytosol | 1.1.1.85 | - | -
rxn02751 | H2O + Citraconate <-> D-erythro-3-Methylmalate | cytosol | - | - | -
3-Carboxy-3-hydroxy-4-methylpentanoate 3-methyl-2-oxobutanoate-lyase | H2O + Acetyl-CoA + 3-Methyl-2-oxobutanoate -> CoA + H+ + 2-Isopropylmalate | cytosol | 2.3.3.13, 4.1.3.12 | - | -
2-Isopropylmalate hydro-lyase | 2-Isopropylmalate <-> H2O + 2-Isopropylmaleate | cytosol | 4.2.1.33 | - | -
3-Isopropylmalate hydro-lyase | 3-Isopropylmalate <-> H2O + 2-Isopropylmaleate | cytosol | 4.2.1.33 | - | -
(R)-2-Methylmalate hydro-lyase | D-Citramalate <-> H2O + Citraconate | cytosol | 4.2.1.35 | - | -
3-Isopropylmalate:NAD+ oxidoreductase | NAD + 3-Isopropylmalate <-> NADH + H+ + 2-isopropyl-3-oxosuccinate | cytosol | 1.1.1.85 | - | -
(R)-2,3-Dihydroxy-3-methylbutanoate:NADP+ oxidoreductase | NADPH + H+ + 2-Oxo-3-hydroxyisovalerate -> NADP + 2,3-Dihydroxy-isovalerate | cytosol | 1.1.1.86 | - | -
2-aceto-2-hydroxybutanoate synthase | Pyruvate + H+ + 2-Oxobutyrate -> CO2 + 2-Aceto-2-hydroxybutanoate | cytosol | 4.1.3.18 | - | -
(S)-2-Aceto-2-hydroxybutanoate:NADP+ oxidoreductase (isomerizing) | 2-Aceto-2-hydroxybutanoate <-> (R)-3-Hydroxy-3-methyl-2-oxopentanoate | cytosol | 1.1.1.86, 5.4.99.3 | - | -
(R)-2,3-Dihydroxy-3-methylpentanoate:NADP+ oxidoreductase | NADPH + H+ + (R)-3-Hydroxy-3-methyl-2-oxopentanoate -> NADP + 2,3-Dihydroxy-3-methylvalerate | cytosol | 1.1.1.86 | - | -
(R)-2,3-Dihydroxy-3-methylpentanoate hydro-lyase | 2,3-Dihydroxy-3-methylvalerate -> H2O + 3MOP | cytosol | 4.2.1.9 | - | -

Subsystem: Valine, leucine and isoleucine biosynthesis